Gluconeogenesis in Pararhizobium antarcticum

Class: Carbohydrate biosynthesis. Proteins placed by automatic annotation (unreviewed entries).

Member: glucose-6-phosphate isomerase (EC 5.3.1.9). Genes: pgi (AX760_22285, A0A657LSF9)
  alpha-D-glucose 6-phosphate = beta-D-fructose 6-phosphate [RHEA:11816]
Member: triose-phosphate isomerase (EC 5.3.1.1). Genes: AX760_22615 (A0A657LNU5), AX760_23640 (A0A657LQN0), tpiA (AX760_21425, A0A657LTI2), tpiA (AX760_16875, A0A657LU01)
  D-glyceraldehyde 3-phosphate = dihydroxyacetone phosphate [RHEA:18585]
Member: phosphoenolpyruvate carboxykinase (ATP) (EC 4.1.1.49). Genes: pckA (AX760_14285, A0A657LVM6)
  oxaloacetate + ATP = phosphoenolpyruvate + ADP + CO2 [RHEA:18617]
Member: pyruvate carboxylase (EC 6.4.1.1). Genes: AX760_07465 (A0A657LR33)
  hydrogencarbonate + pyruvate + ATP = oxaloacetate + ADP + phosphate + H(+) [RHEA:20844]
